Protein biosynthesis > organelle machinery > mitochondrial ribosome > large ribosomal subunit proteome > component mtRPL22
Olea europaea, MapMan bin assignment (PLAZA 5.0)

Identifier: 17.7.1.1.21
Parent bin: Protein biosynthesis > organelle machinery > mitochondrial ribosome > large ribosomal subunit proteome

Genes assigned to this bin (1):
- Oeu020171.1
